Pathway: Glycosphingolipid biosynthesis - lacto and neolacto series - Scyliorhinus canicula (smaller spotted catshark)
KEGG pathway scau00601
Organism: Scyliorhinus canicula (smaller spotted catshark) (Eukaryotes > Animals > other Vertebrates > Cartilaginous fishes)
Genes are placed on KEGG's reference pathway by orthology. The organism may not use every step.
Class: Metabolism > Glycan biosynthesis and metabolism

Glycosphingolipid biosynthesis, lacto-series, LacCer => Lc4Cer (module M00070, complete in this genome)
Step 1: Lactosylceramide => Lc3Cer. UDP-N-acetyl-D-glucosamine + Lactosylceramide <=> UDP + Lc3Cer (R05971, EC 2.4.1.206). Catalysed by beta-1,3-N-acetylglucosaminyltransferase 5: 119976186.
Step 2: Lc3Cer => Lc4Cer. UDP-D-galactose + Lc3Cer <=> UDP + Lc4Cer (R06006, EC 2.4.1.86). Catalysed by beta-1,3-galactosyltransferase 1: b3galt1b (119962004); beta-1,3-galactosyltransferase 2: 119964836.

Further reactions
Lc3Cer => Paragloboside. UDP-D-galactose + Lc3Cer <=> UDP + Paragloboside (R05977, EC 2.4.1.275, 2.4.1.-). Catalysed by beta-1,4-galactosyltransferase 1: 119952948, 119969891; beta-1,4-galactosyltransferase 2: b4galt2 (119964520); beta-1,4-galactosyltransferase 4: b4galt4 (119969177).
Lc4Cer => 3'-isoLM1. CMP-N-acetylneuraminate + Lc4Cer <=> CMP + 3'-isoLM1 (R06153, EC 2.4.3.6). Catalysed by N-acetyllactosaminide alpha-2,3-sialyltransferase (sialyltransferase 6): st3gal3a (119964467).
Lc4Cer => IV2Fuc-Lc4Cer. GDP-L-fucose + Lc4Cer <=> GDP + IV2Fuc-Lc4Cer (R06156, EC 2.4.1.69). Catalysed by galactoside 2-L-fucosyltransferase 1/2: 119954556, 119973811.
Lc4Cer => (Gal)3 (Glc)1 (GlcNAc)1 (Cer)1. UDP-D-galactose + Lc4Cer <=> UDP + G00038 (R06169, EC 2.4.1.87). Catalysed by N-acetyllactosaminide 3-alpha-galactosyltransferase: 119976141.
(Gal)3 (Glc)1 (GlcNAc)1 (Cer)1 => Type IB glycolipid. GDP-L-fucose + G00038 <=> GDP + Type IB glycolipid (R06170, EC 2.4.1.69). Catalysed by galactoside 2-L-fucosyltransferase 1/2: 119954556, 119973811.
nLc5Cer => nLc6Cer. UDP-D-galactose + nLc5Cer <=> UDP + nLc6Cer (R06033, EC 2.4.1.-). Catalysed by beta-1,4-galactosyltransferase 1: 119952948, 119969891; beta-1,4-galactosyltransferase 4: b4galt4.
nLc6Cer => VI2Fuc-nLc6. GDP-L-fucose + nLc6Cer <=> GDP + VI2Fuc-nLc6 (R06035, EC 2.4.1.69). Catalysed by galactoside 2-L-fucosyltransferase 1/2: 119954556, 119973811.
VI2Fuc-nLc6 => (Gal)3 (Glc)1 (GlcNAc)2 (LFuc)2 (Cer)1. GDP-L-fucose + VI2Fuc-nLc6 <=> GDP + G00081 (R06076, EC 2.4.1.152). Catalysed by 4-galactosyl-N-acetylglucosaminide 3-alpha-L-fucosyltransferase: 119967266, 119967268, 119967269.
(Gal)3 (Glc)1 (GlcNAc)2 (LFuc)2 (Cer)1 => Trifucosyl Lewis y. GDP-L-fucose + G00081 <=> GDP + Trifucosyl Lewis y (R06227, EC 2.4.1.152). Catalysed by 4-galactosyl-N-acetylglucosaminide 3-alpha-L-fucosyltransferase: 119967266, 119967268, 119967269.
nLc6Cer => VI3NeuAc-nLc6Cer. CMP-N-acetylneuraminate + nLc6Cer <=> CMP + VI3NeuAc-nLc6Cer (R06037, EC 2.4.3.6). Catalysed by N-acetyllactosaminide alpha-2,3-sialyltransferase (sialyltransferase 10): 119968866.
nLc6Cer => V3Fuc-nLc6Cer. GDP-L-fucose + nLc6Cer <=> GDP + V3Fuc-nLc6Cer (R06038, EC 2.4.1.152). Catalysed by 4-galactosyl-N-acetylglucosaminide 3-alpha-L-fucosyltransferase: 119967266, 119967268, 119967269.
V3Fuc-nLc6Cer => V3Fuc,III3Fuc-nLc6Cer. GDP-L-fucose + V3Fuc-nLc6Cer <=> GDP + V3Fuc,III3Fuc-nLc6Cer (R06221, EC 2.4.1.152). Catalysed by 4-galactosyl-N-acetylglucosaminide 3-alpha-L-fucosyltransferase: 119967266, 119967268, 119967269.
nLc6Cer => (Gal)3 (Glc)1 (GlcNAc)3 (Cer)1. UDP-N-acetyl-D-glucosamine + nLc6Cer <=> UDP + G00077 (R06189, EC 2.4.1.150). Catalysed by N-acetyllactosaminide beta-1,6-N-acetylglucosaminyltransferase: 119965958.
nLc6Cer => III3Fuc-nLc6Cer. GDP-L-fucose + nLc6Cer <=> GDP + III3Fuc-nLc6Cer (R06230, EC 2.4.1.152). Catalysed by 4-galactosyl-N-acetylglucosaminide 3-alpha-L-fucosyltransferase: 119967266, 119967268, 119967269.
Paragloboside => IV3Gala-nLc4-Cer. UDP-D-galactose + Paragloboside <=> UDP + IV3Gala-nLc4-Cer (R05978, EC 2.4.1.87). Catalysed by N-acetyllactosaminide 3-alpha-galactosyltransferase: 119976141.
IV3Gala-nLc4-Cer => Type II B antigen. GDP-L-fucose + IV3Gala-nLc4-Cer <=> GDP + Type II B antigen (R06027, EC 2.4.1.-). Catalysed by galactoside 2-L-fucosyltransferase 1/2: 119954556, 119973811.
Paragloboside => IV2Fuc-nLc4Cer. GDP-L-fucose + Paragloboside <=> GDP + IV2Fuc-nLc4Cer (R06024, EC 2.4.1.69). Catalysed by galactoside 2-L-fucosyltransferase 1/2: 119954556, 119973811.
IV2Fuc-nLc4Cer => III3,IV2Fuc-nLc4Cer. GDP-L-fucose + IV2Fuc-nLc4Cer <=> GDP + III3,IV2Fuc-nLc4Cer (R06095, EC 2.4.1.152). Catalysed by 4-galactosyl-N-acetylglucosaminide 3-alpha-L-fucosyltransferase: 119967266, 119967268, 119967269.
Paragloboside => III3Fuc-nLc4Cer. GDP-L-fucose + Paragloboside <=> GDP + III3Fuc-nLc4Cer (R06025, EC 2.4.1.152). Catalysed by 4-galactosyl-N-acetylglucosaminide 3-alpha-L-fucosyltransferase: 119967266, 119967268, 119967269.
Paragloboside => Sialyl-3-paragloboside. CMP-N-acetylneuraminate + Paragloboside <=> CMP + Sialyl-3-paragloboside (R06026, EC 2.4.3.6). Catalysed by N-acetyllactosaminide alpha-2,3-sialyltransferase (sialyltransferase 10): 119968866.
Sialyl-3-paragloboside => 3',8'-LD1. CMP-N-acetylneuraminate + Sialyl-3-paragloboside <=> CMP + 3',8'-LD1 (R06032, EC 2.4.3.8). Catalysed by alpha-N-acetylneuraminate alpha-2,8-sialyltransferase (sialyltransferase 8A): st8sia1 (119973274).
Sialyl-3-paragloboside => IV3NeuAc,III3Fuc-nLc4Cer. GDP-L-fucose + Sialyl-3-paragloboside <=> GDP + IV3NeuAc,III3Fuc-nLc4Cer (R06075, EC 2.4.1.-). Catalysed by galactoside alpha-1,3-fucosyltransferase 7: fut7 (119955877).
Paragloboside => IV4Gala-nLc4-Cer. UDP-D-galactose + Paragloboside <=> UDP + IV4Gala-nLc4-Cer (R11375, EC 2.4.1.228). Catalysed by lactosylceramide 4-alpha-galactosyltransferase: 119955325.
Gal-TypeIIA glycolipid => Type IIIH glycolipid. GDP-L-fucose + Gal-TypeIIA glycolipid <=> GDP + Type IIIH glycolipid (R06031, EC 2.4.1.69). Catalysed by galactoside 2-L-fucosyltransferase 1/2: 119954556, 119973811.
nLc8Cer => (Gal)4 (Glc)1 (GlcNAc)3 (LFuc)1 (Cer)1. GDP-L-fucose + nLc8Cer <=> GDP + G00084 (R06039, EC 2.4.1.152). Catalysed by 4-galactosyl-N-acetylglucosaminide 3-alpha-L-fucosyltransferase: 119967266, 119967268, 119967269.
(Gal)4 (Glc)1 (GlcNAc)3 (LFuc)1 (Cer)1 => (Gal)4 (Glc)1 (GlcNAc)3 (LFuc)2 (Cer)1. GDP-L-fucose + G00084 <=> GDP + G00085 (R06222, EC 2.4.1.152). Catalysed by 4-galactosyl-N-acetylglucosaminide 3-alpha-L-fucosyltransferase: 119967266, 119967268, 119967269.
(Gal)4 (Glc)1 (GlcNAc)3 (LFuc)2 (Cer)1 => (Gal)4 (Glc)1 (GlcNAc)3 (LFuc)3 (Cer)1. GDP-L-fucose + G00085 <=> GDP + G00086 (R06224, EC 2.4.1.152). Catalysed by 4-galactosyl-N-acetylglucosaminide 3-alpha-L-fucosyltransferase: 119967266, 119967268, 119967269.
(Gal)4 (GalNAc)1 (Glc)1 (GlcNAc)2 (LFuc)1 (Cer)1 => (Gal)4 (GalNAc)1 (Glc)1 (GlcNAc)2 (LFuc)2 (Cer)1. GDP-L-fucose + G00073 <=> GDP + G00074 (R06041, EC 2.4.1.69). Catalysed by galactoside 2-L-fucosyltransferase 1/2: 119954556, 119973811.
GDP-L-fucose + iso-nLc8Cer <=> GDP + Monofucosyllactoisooctaosylceramide (R06085, EC 2.4.1.69). Catalysed by galactoside 2-L-fucosyltransferase 1/2: 119954556, 119973811.
GDP-L-fucose + Monofucosyllactoisooctaosylceramide <=> GDP + G00079 (R06086, EC 2.4.1.69). Catalysed by galactoside 2-L-fucosyltransferase 1/2: 119954556, 119973811.
GDP-L-fucose + iso-nLc8Cer <=> GDP + Monofucosyllactoisooctaosylceramide (R06089, EC 2.4.1.69). Catalysed by galactoside 2-L-fucosyltransferase 1/2: 119954556, 119973811.
GDP-L-fucose + Monofucosyllactoisooctaosylceramide <=> GDP + G00079 (R06090, EC 2.4.1.69). Catalysed by galactoside 2-L-fucosyltransferase 1/2: 119954556, 119973811.

Modules complete in this genome
Glycosphingolipid biosynthesis, lacto-series, LacCer => Lc4Cer (M00070)
Glycosphingolipid biosynthesis, neolacto-series, LacCer => nLc4Cer (M00071)
